Organism: Soehngenia longivitae. Proteins placed by automatic annotation (unreviewed entries).

Sub-pathway: UDP-N-acetyl-alpha-D-glucosamine from N-acetyl-alpha-D-glucosamine 1-phosphate
Step 1 of 1: UDP-N-acetylglucosamine diphosphorylase (EC 2.7.7.23); glucosamine-1-phosphate N-acetyltransferase (EC 2.3.1.157). Genes: glmU (E4100_07485, A0A4Z0D598)
  N-acetyl-alpha-D-glucosamine 1-phosphate + UTP + H(+) = UDP-N-acetyl-alpha-D-glucosamine + diphosphate [RHEA:13509]
  alpha-D-glucosamine 1-phosphate + acetyl-CoA = N-acetyl-alpha-D-glucosamine 1-phosphate + CoA + H(+) [RHEA:13725]

Pathway: UDP-N-acetyl-alpha-D-glucosamine biosynthesis (nucleotide-sugar biosynthesis) in Soehngenia longivitae.
